L-alanine degradation via dehydrogenase pathway in Paenibacillus rhizosphaerae

Class: Amino-acid degradation. Proteins placed by automatic annotation (unreviewed entries).

Sub-pathway: NH(3) and pyruvate from L-alanine
Step 1 of 1: alanine dehydrogenase (EC 1.4.1.1). Genes: BK138_19245 (A0A1R1EMU2)
  L-alanine + NAD(+) + H2O = pyruvate + NH4(+) + NADH + H(+) [RHEA:18405]
